EMBL GEMs Yersinia pestis CO92, a genome-scale metabolic model of Yersinia pestis CO92: subsystems with one or two reactions
The model file names no subsystems; reactions are grouped by the subsystem or pathway that their identifiers have in BiGG, VMH, KEGG or MetaCyc, so a group may be only a fragment of its pathway.

Urea cycle and metabolism of amino groups
1. 4-Aminobutyraldehyde:NAD+ oxidoreductase (4ABUTD), EC 1.2.1.3
   4-Aminobutanal + H2O + NADP+ → 4-Aminobutanoate + 2 H+ + NADPH  (cytosol)
   Genes: YP_002348171.1

Vitamins and Cofactor Biosynthesis
1. Acyl Carrier Protein Synthase (ACPS), EC 3.6.1.-
   CoA + H2O → 2 H+ + Pantetheine 4'-phosphate + Adenosine 3',5'-bisphosphate  (cytosol)
   Genes: YP_002346769.1

Thiamine metabolism
1. 4 amino 5 hydroxymethyl 2 methylpyrimidine synthetase (AHMMPS)
   5-amino-1-(5-phospho-D-ribosyl)imidazole + 2 H+ → 4-Amino-5-hydroxymethyl-2-methylpyrimidine + Glycolaldehyde + Phosphate  (cytosol)

TCA cycle
1. Pyruvate dehydrogenase (dihydrolipoamide dehydrogenase) reversible (PDHcr), EC 1.8.1.4
   NAD+ + Dihydrolipoamide → H+ + NADH + Lipoamide  (cytosol)
   Genes: YP_002348792.1
2. Oxoglutarate dehydrogenase (lipoamide) (AKGDa), EC 1.2.4.2
   2-Oxoglutarate + H+ + Lipoamide ⇌ CO2 + S Succinyldihydrolipoamide  (cytosol)

Alternate Carbon and Nitrogen source, Amines and Polyamines Metabolism
1. Betaine-aldehyde dehydrogenase (BETALDHy), EC 1.2.1.8
   Betaine aldehyde + H2O + NADP+ → Glycine betaine + 2 H+ + NADPH  (cytosol)
   Genes: YP_002346205.1
2. CHOLINE-SULFATASE-RXN (CHOLSH), EC 3.1.6.6
   H2O + Choline sulfate → Choline + H+ + Sulfate  (cytosol)
   Genes: YP_002345881.1

Starch and sucrose metabolism
1. Beta-glucosidase (BGLA), EC 3.2.1.74
   H2O + Cellobiose → 2 D-Glucose  (cytosol)
   Genes: YP_002347744.1

Butanoate metabolism
1. R R  butanediol dehydrogenase (BTDD_RR), EC 1.1.1.4
   NAD+ + R R 2 3 Butanediol ⇌ H+ + NADH + R Acetoin  (cytosol)
   Genes: YP_002348245.1
2. HCO3 equilibration reaction (HCO3E), EC 4.2.1.1
   CO2 + H2O ⇌ H+ + Bicarbonate  (cytosol)
   Genes: YP_002345873.1 or YP_002348299.1 (can also be spontaneous)

Other Amino Acid Metabolism
1. Choline dehydrogenase (CHOLD), EC 1.1.1.1
   Choline + NAD+ → Betaine aldehyde + H+ + NADH  (cytosol)
   Genes: YP_002345407.1 or YP_002346204.1 or YP_002347153.1

Nucleotides
1. Adenylate kinase (CPK1)
   CMP + CTP ⇌ 2 CDP  (cytosol)
   Genes: YP_002348026.1
2. Adenylate kinase (CYTK2_1)
   CTP + DCMP ⇌ CDP + DCDP  (cytosol)
   Genes: YP_002348026.1

Fatty Acid Degradation
1. Fatty acid  CoA ligase  tetradecanoate (FACOAL140)
   ATP + CoA + Tetradecanoate (n-C14:0) → AMP + Diphosphate + Tetradecanoyl-CoA (n-C14:0CoA)  (cytosol)
   Genes: YP_008479687.1

Fructose and mannose metabolism
1. D Fructose 1 phosphate D glyceraldehyde 3 phosphate lyase (FBA2), EC 4.1.2.13
   D-Fructose 1-phosphate ⇌ Dihydroxyacetone phosphate + D-Glyceraldehyde  (cytosol)
   Genes: YP_002345485.1 or YP_002348831.1
2. D sorbitol dehydrogenase  D fructose producing (SBTD_D2), EC 1.1.1.15
   NAD+ + D-Sorbitol → D-Fructose + H+ + NADH  (cytosol)
   Genes: YP_002348245.1

Wood Ljungadhl Pathway
1. Formate Dehydrogenase(Ferredoxin dependent) (FDH7)
   CO2 + H+ + Ferredoxin (reduced form 4:2) → Formate + Ferredoxin (oxidized form 4:2)  (cytosol)
   Genes: YP_002345422.1

Energy Metabolism
1. Quinon:iron(III) oxidoreductase (FERIRDe)
   2 Fe3+ [extracellular space] + Ubiquinol [cytosol] → 2 Fe2+ [extracellular space] + 2 H+ [extracellular space] + Ubiquinone [cytosol]
2. Flavodoxin : nadp reductase (FLNDPR2r)
   2 Flavodoxin reduced + H+ + NADH + 2 NADP+ ⇌ 2 Flavodoxin semi oxidized + NAD+ + 2 NADPH  (cytosol)

Glycolysis
1. GADktpp, EC 1.1.99.3
   FAD [cytosol] + D-Gluconate [periplasm] ⇌ FADH2 [cytosol] + 2-Dehydro-D-gluconate [periplasm]

Glyoxylate Metabolism
1. Glycolate dehydrogenase (NAD) (GLYCLTDx), EC 1.1.1.79
   Glyoxylate + H+ + NADH → Glycolate + NAD+  (cytosol)
   Genes: YP_002347497.1 or YP_002348933.1
2. Glycolate dehydrogenase (NADP) (GLYCLTDy), EC 1.1.1.79
   Glyoxylate + H+ + NADPH → Glycolate + NADP+  (cytosol)
   Genes: YP_002347497.1 or YP_002348933.1

Glyoxylate and dicarboxylate metabolism
1. Glycolate oxidase (GLYCTO1), EC 1.1.3.15
   Glycolate + O2 → Glyoxylate + Hydrogen peroxide  (cytosol)
   Genes: YP_002347372.1

Calvin cycle/Pentose phosphate pathway
1. Glyoxalase I; Ni-dependent (GLYOX_1), EC 4.4.1.5
   (R)-S-Lactoylglutathione ⇌ Reduced glutathione + Methylglyoxal  (cytosol)
   Genes: YP_002347347.1

Glutathione metabolism
1. Glutathione peridoxase (GTHPi), EC 1.11.1.9
   2 Reduced glutathione + Hydrogen peroxide → Oxidized glutathione + 2 H2O  (cytosol)
   Genes: YP_002347387.1

Tyrosine metabolism
1. 2-hydroxyhepta-2,4-diene-1,7-dioate isomerase (HHDDI)
   2-Hydroxyhepta-2-4-dienedioate ⇌ 2-Oxohept-3-ene-1,7-dioate  (cytosol)
   Genes: YP_008479708.1 or YP_008479709.1
2. 2-oxo-hept-3-ene-1,7-dioate hydratase (OHEDH), EC 4.2.1.-
   H2O + 2-Oxohept-3-ene-1,7-dioate → 2,4-Dihydroxyhept-2-enedioate  (cytosol)

Terpenoid backbone biosynthesis
1. Hydroxymethylglutaryl-CoA lyase (HMGL), EC 4.1.3.4
   Hydroxymethylglutaryl CoA → Acetoacetate + Acetyl-CoA  (cytosol)

Central Metabolism
1. Inositol 2-dehydrogenase (INS2D), EC 1.1.1.18
   Myo-Inositol + NAD+ → H+ + NADH + 2-Inosose  (cytosol)
   Genes: YP_002346882.1 or YP_002348503.1

Fatty Acid Metabolism
1. Malonyl-CoA Decarboxylase cytoplasmic (MCD), EC 4.1.1.9
   H+ + Malonyl-CoA → Acetyl-CoA + CO2  (cytosol)
   Genes: YP_002346547.1

Inositol phosphate metabolism
1. Myo Inositol 1 phosphate synthase (MI1PS), EC 5.5.1.4
   D-Glucose 6-phosphate → 1D-myo-Inositol 1-phosphate  (cytosol)

1 2 Propanediol Catabolism
1. Methylmalonate-semialdehyde dehydrogenase (propanol) (MMSAD2), EC 1.2.1.87
   CoA + NAD+ + Propanal ⇌ H+ + NADH + Propanoyl-CoA  (cytosol)

Inositol Metabolism
1. Methylmalonate-semialdehyde dehydrogenase (malonic semialdehyde) (MMSAD3), EC 1.2.1.27
   CoA + Malonate semialdehyde + NAD+ → Acetyl-CoA + CO2 + NADH  (cytosol)
   Genes: YP_002347535.1

Other
1. Ammomnium proton dissociation (NH3c)
   H+ + Ammonia ⇌ Ammonium  (cytosol)
   Genes: none (spontaneous)

Biomass and maintenance functions
1. Nucleoside-triphosphatase (ATP) (NTP1), EC 3.6.4.9
   ATP + H2O → ADP + H+ + Phosphate  (cytosol)
   Genes: YP_002345443.1 or YP_002345540.1 or YP_002348391.1
2. ATP maintenance requirement (ATPM), EC 3.6.1.15, 3.6.1.3, 3.6.1.5
   ATP + H2O → ADP + H+ + Phosphate  (cytosol)
   Genes: none (spontaneous)

Pyrimidine metabolism
1. Nucleoside-triphosphatase (UTP) (NTP7), EC 3.6.1.5
   H2O + UTP → H+ + Phosphate + UDP  (cytosol)
   Genes: YP_002345930.1

Nitrite metabolism
1. NTRARz
   Nitrate + Reduced thioredoxin → H2O + Nitrite + Oxidized thioredoxin  (cytosol)
   Genes: YP_002348099.1

Respiration
1. Polyphosphate kinase (PPK2r)
   ATP + Diphosphate → ADP + Inorganic triphosphate  (cytosol)
   Genes: YP_002347774.1
2. Polyphosphate kinase (PPKr)
   ATP + Phosphate → ADP + Diphosphate  (cytosol)
   Genes: YP_002347774.1

Vitamin B6 metabolism
1. Pyridoxine oxidase (PYDXNO), EC 1.4.3.5
   O2 + Pyridoxine → Hydrogen peroxide + Pyridoxal  (cytosol)
   Genes: YP_002345446.1

Galactose metabolism
1. Raffinose galactohydrolase (RAFGH), EC 3.2.1.22
   H2O + Raffinose → D-Galactose + Sucrose  (cytosol)
   Genes: YP_002346594.1

Pentose and glucuronate interconversions
1. RBK Dr (RBK_Dr), EC 2.7.1.16, 2.7.1.47
   ATP + D-Ribulose → ADP + H+ + D-Ribulose 5-phosphate  (cytosol)
   Genes: YP_002348522.1

Secondary transporters
1. D sorbitol transport in via proton symport (SBTt2)
   H+ [extracellular space] + D-Sorbitol [extracellular space] → H+ [cytosol] + D-Sorbitol [cytosol]
   Genes: YP_002346257.1

Amino Acid Metabolism
1. Phosphoserine:homoserine phosphotransferase (STPT1)
   L-Homoserine + O-Phospho-L-serine → O-Phospho-L-homoserine + L-Serine  (cytosol)
   Genes: YP_002345227.1

Aromatic Compound degradation
1. Succinyl:benzoate CoA transferase (SUCBZT1)
   4 H+ + Succinyl-CoA + Benzoate ⇌ Succinate + Benzoyl-CoA  (cytosol)
   Genes: YP_002348172.1
2. Succinyl:4-hydroxybenzoate CoA transferase (SUCBZT2)
   4-Hydroxybenzoate + Succinyl-CoA ⇌ Succinate + 4 hydroxybenoyl CoA  (cytosol)
   Genes: YP_002348172.1

SUCC transport
1. Succinate transport via ABC system (SUCCabc)
   ATP [cytosol] + H2O [cytosol] + Succinate [extracellular space] → ADP [cytosol] + H+ [cytosol] + Phosphate [cytosol] + Succinate [cytosol]
   Genes: YP_002346592.1

Phosphate and sulfur
1. Sulfite reductase  NADPH2 (SULR_1), EC 1.8.1.2
   4 H+ + 3 NADPH + Sulfite → 3 H2O + Hydrogen sulfide + 3 NADP+  (cytosol)
   Genes: YP_002346082.1

Cofactor and Prosthetic Group Metabolism
1. Hydrogen peroxide reductase (thioredoxin) (THIORDXi), EC 1.11.1.16
   Hydrogen peroxide + Reduced thioredoxin → 2 H2O + Oxidized thioredoxin  (cytosol)
   Genes: YP_002347387.1 or (YP_002347984.1 and YP_002348170.1) or (YP_002347984.1 and YP_002348746.1)

Glycine, serine, alanine, and threonine metabolism
1. L-allo-Threonine Aldolase (THRA2i), EC 4.1.2.5
   L-Allo-threonine → Acetaldehyde + Glycine  (cytosol)
   Genes: YP_002346380.1 or YP_002347841.1
2. Threonine aldolase (THRAi), EC 4.1.2.5
   L-Threonine → Acetaldehyde + Glycine  (cytosol)
   Genes: YP_002346380.1 or YP_002347841.1

Tryptophan metabolism
1. Tryptophan transaminase (TRPTA), EC 2.6.1.27
   2-Oxoglutarate + L-Tryptophan ⇌ L-Glutamate + Indolepyruvate  (cytosol)
   Genes: YP_002345692.1 or YP_002346925.1 or YP_002346949.1 or YP_002347610.1